Organism: Lotus japonicus
Source: MapMan bin assignment (MapMan store resource 543)

Genes assigned to this bin (1):
- lotjagi2g1v0197900

MapMan bin: RNA processing > RNA modification > tRNA maturation > tRNA methylation > TRM11-TRM112 tRNA guanine-methyltransferase complex > component TRM112
Identifier: 16.2.4.12.5.2
Parent bin: RNA processing > RNA modification > tRNA maturation > tRNA methylation > TRM11-TRM112 tRNA guanine-methyltransferase complex
